# Solute transport > primary active transport > ABC superfamily > ABC1 family > subfamily ABCD transporter

Organism: Lotus japonicus
Source: MapMan bin assignment (MapMan store resource 543)

Genes assigned to this bin (2):
- lotjagi3g1v0130300
- lotjagi6g1v0087600

Identifier: 24.1.3.1.3
Parent bin: Solute transport > primary active transport > ABC superfamily > ABC1 family
